Phosphatidylethanolamine biosynthesis in Acinetobacter nectaris CIP 110549

Class: Phospholipid metabolism. Proteins placed by automatic annotation (unreviewed entries).

Sub-pathway: phosphatidylethanolamine from CDP-diacylglycerol
Step 2 of 2: phosphatidylserine decarboxylase (EC 4.1.1.65). Genes: psd (P256_01624, V2TRW8)
  a 1,2-diacyl-sn-glycero-3-phospho-L-serine + H(+) = a 1,2-diacyl-sn-glycero-3-phosphoethanolamine + CO2 [RHEA:20828]
